TRNA-queuosine biosynthesis in Pseudoxanthomonas composti

Class: tRNA modification. Proteins placed by automatic annotation (unreviewed entries).

Member: preQ1 synthase (EC 1.7.1.13). Genes: queF (EPA99_09760, A0A4V1N158)
  7-aminomethyl-7-carbaguanine + 2 NADP(+) = 7-cyano-7-carbaguanine + 2 NADPH + 3 H(+) [RHEA:13409]
Member: tRNA-guanosine(34) preQ1 transglycosylase (EC 2.4.2.29). Genes: tgt (EPA99_01090, A0A4Q1JYQ3)
  7-aminomethyl-7-carbaguanine + guanosine(34) in tRNA = 7-aminomethyl-7-carbaguanosine(34) in tRNA + guanine [RHEA:24104]
Member: S-adenosylmethionine:tRNA ribosyltransferase-isomerase (EC 2.4.99.17). Genes: queA (EPA99_01095, A0A4Q1JYK9)
  7-aminomethyl-7-carbaguanosine(34) in tRNA + S-adenosyl-L-methionine = epoxyqueuosine(34) in tRNA + adenine + L-methionine + 2 H(+) [RHEA:32155]
Member: epoxyqueuosine reductase (EC 1.17.99.6). Genes: queG (EPA99_10575, A0A4Q1JUT2)
  epoxyqueuosine(34) in tRNA + AH2 = queuosine(34) in tRNA + A + H2O [RHEA:32159]
